Carbapenem biosynthesis - Xanthomonas campestris pv. campestris ATCC 33913
KEGG pathway xcc00332
Organism: Xanthomonas campestris pv. campestris ATCC 33913 (Prokaryotes > Bacteria > other Gammaproteobacteria > Xanthomonas)
Genes are placed on KEGG's reference pathway by orthology. The organism may not use every step.
Class: Metabolism > Biosynthesis of other secondary metabolites

Carbapenems are broad-spectrum beta-lactam antibiotics, which are often considered as the antibiotics of last resort. A naturally occurring carbapenem, thienamycin, was first discovered in Streptomyces cattleya. This diagram shows how a simple carbapenem, carbapenem-3-carboxylate, is synthesized from malonyl-CoA and pyrroline-5-carboxylate. For structurally complex carbapenems, such as thienamycin, olivanic acid, epi-thienamycin and carbapenems of the OA-6129 group, uncertainty remains about the mechanism and timing for the inversion of the C-5 carbapenam bridgehead, the desaturation of the C-2/C-3 bond and the attachment of the C-2 and C-6 side chains.

## Reactions
L-Glutamate => L-Glutamyl 5-phosphate. ATP + L-Glutamate <=> ADP + L-Glutamyl 5-phosphate (R00239, EC 2.7.2.11). Catalysed by glutamate 5-kinase: proB (XCC2239).
L-Glutamyl 5-phosphate => L-Glutamate 5-semialdehyde. L-Glutamate 5-semialdehyde + Orthophosphate + NADP+ <=> L-Glutamyl 5-phosphate + NADPH + H+ (R03313, EC 1.2.1.41). Catalysed by glutamate-5-semialdehyde dehydrogenase: proA (XCC2238).
